Guanine degradation in Halomonas aestuarii

Class: Purine metabolism. Proteins placed by automatic annotation (unreviewed entries).

Sub-pathway: xanthine from guanine
Step 1 of 1: guanine deaminase (EC 3.5.4.3). Genes: BOX17_16290 (A0A1J0VK37)
  guanine + H2O + H(+) = xanthine + NH4(+) [RHEA:14665]
